# Solute transport > porins > outer membrane porin (OEP23)

Organism: Schrenkiella parvula
Source: MapMan bin assignment (PLAZA 5.0)

Genes assigned to this bin (1):
- Sp3g31080

Identifier: 24.4.3
Parent bin: Solute transport > porins
